Protein export - Haemophilus pittmaniae
KEGG pathway hpit03060
Organism: Haemophilus pittmaniae (Prokaryotes > Bacteria > other Gammaproteobacteria > Haemophilus)
The steps and any description are KEGG's general ones. This genome's genes are matched to them by orthology.
Class: Genetic Information Processing > Folding, sorting and degradation

Genes:
secY (NCTC13334_00749): preprotein translocase membrane subunit [K03076]
secE (NCTC13334_00180): preprotein translocase membrane subunit [K03073]
secG (NCTC13334_00023): preprotein translocase membrane subunit [K03075]
secD (NCTC13334_02013): SecYEG protein translocase auxillary subunit [K03072]
secF (NCTC13334_02012): SecYEG protein translocase auxillary subunit [K03074]
yajC (NCTC13334_02014): SecYEG protein translocase auxillary subunit [K03210]
yidC (NCTC13334_02072): insertase [K03217]
secA (NCTC13334_01013): preprotein translocase subunit, ATPase [K03070; EC 7.4.2.8]
secB (NCTC13334_00638): protein export chaperone [K03071]
ffh (NCTC13334_01133): Signal Recognition Particle (SRP) component with 4.5S RNA (ffs) [K03106; EC 3.6.5.4]
ftsY (NCTC13334_00806): Signal Recognition Particle (SRP) receptor: membrane binding protein/conserved protein [K03110]
tatA (NCTC13334_01040): TatABCE protein translocation system subunit [K03116]
tatB (NCTC13334_01041): TatABCE protein translocation system subunit [K03117]
tatC (NCTC13334_01042): TatABCE protein translocation system subunit [K03118]
lepB (NCTC13334_01056): leader peptidase (signal peptidase I) [K03100; EC 3.4.21.89]
lspA (NCTC13334_00346): prolipoprotein signal peptidase (signal peptidase II) [K03101; EC 3.4.23.36]
